A KEGG organism pathway
Organism: Phaeobacter bryozoorum (Prokaryotes > Bacteria > Alphaproteobacteria > Phaeobacter)
Projected from a reference pathway through KEGG orthologs, so not all of it need apply to this organism.
Only part of this genome's gene assignments is listed here.

## Reactions
* Acetyl-[acyl-carrier protein] + Malonyl-[acyl-carrier protein] => Acetoacetyl-[acp]. Acetyl-[acyl-carrier protein] + Malonyl-[acyl-carrier protein] <=> Acetoacetyl-[acp] + CO2 + Acyl-carrier protein (R04355, EC 2.3.1.179, 2.3.1.41). Catalysed by 3-oxoacyl-[acyl-carrier-protein] synthase I: fabB (ACEQPH_16155); 3-oxoacyl-[acyl-carrier-protein] synthase II: fabF (ACEQPH_09325).
* (3R)-3-Hydroxybutanoyl-[acyl-carrier protein] <=> But-2-enoyl-[acyl-carrier protein]. (3R)-3-Hydroxybutanoyl-[acyl-carrier protein] <=> But-2-enoyl-[acyl-carrier protein] + H2O (R04428, EC 4.2.1.59). Catalysed by 3-hydroxyacyl-[acyl-carrier protein] dehydratase / trans-2-decenoyl-[acyl-carrier protein] isomerase: fabA (ACEQPH_16150).
* Butyryl-[acp] + Malonyl-[acyl-carrier protein] => 3-Oxohexanoyl-[acp]. Butyryl-[acp] + Malonyl-[acyl-carrier protein] <=> 3-Oxohexanoyl-[acp] + CO2 + Acyl-carrier protein (R04952, EC 2.3.1.179, 2.3.1.41). Catalysed by 3-oxoacyl-[acyl-carrier-protein] synthase I: fabB; 3-oxoacyl-[acyl-carrier-protein] synthase II: fabF.
* (3R)-3-Hydroxyhexanoyl-[acyl-carrier protein] <=> trans-Hex-2-enoyl-[acp]. (3R)-3-Hydroxyhexanoyl-[acyl-carrier protein] <=> trans-Hex-2-enoyl-[acp] + H2O (R04954, EC 4.2.1.59). Catalysed by 3-hydroxyacyl-[acyl-carrier protein] dehydratase / trans-2-decenoyl-[acyl-carrier protein] isomerase: fabA.
* Hexanoyl-[acp] + Malonyl-[acyl-carrier protein] => 3-Oxooctanoyl-[acp]. Hexanoyl-[acp] + Malonyl-[acyl-carrier protein] <=> 3-Oxooctanoyl-[acp] + CO2 + Acyl-carrier protein (R04957, EC 2.3.1.179, 2.3.1.41). Catalysed by 3-oxoacyl-[acyl-carrier-protein] synthase I: fabB; 3-oxoacyl-[acyl-carrier-protein] synthase II: fabF.
* (3R)-3-Hydroxyoctanoyl-[acyl-carrier protein] <=> trans-Oct-2-enoyl-[acp]. (3R)-3-Hydroxyoctanoyl-[acyl-carrier protein] <=> trans-Oct-2-enoyl-[acp] + H2O (R04537, EC 4.2.1.59). Catalysed by 3-hydroxyacyl-[acyl-carrier protein] dehydratase / trans-2-decenoyl-[acyl-carrier protein] isomerase: fabA.
* Octanoyl-[acp] + Malonyl-[acyl-carrier protein] => 3-Oxodecanoyl-[acp]. Octanoyl-[acp] + Malonyl-[acyl-carrier protein] <=> 3-Oxodecanoyl-[acp] + CO2 + Acyl-carrier protein (R04960, EC 2.3.1.179, 2.3.1.41). Catalysed by 3-oxoacyl-[acyl-carrier-protein] synthase I: fabB; 3-oxoacyl-[acyl-carrier-protein] synthase II: fabF.
* (3R)-3-Hydroxydecanoyl-[acyl-carrier protein] <=> trans-Dec-2-enoyl-[acp]. (3R)-3-Hydroxydecanoyl-[acyl-carrier protein] <=> trans-Dec-2-enoyl-[acp] + H2O (R04535, EC 4.2.1.59). Catalysed by 3-hydroxyacyl-[acyl-carrier protein] dehydratase / trans-2-decenoyl-[acyl-carrier protein] isomerase: fabA.
* Decanoyl-[acp] + Malonyl-[acyl-carrier protein] => 3-Oxododecanoyl-[acp]. Decanoyl-[acp] + Malonyl-[acyl-carrier protein] <=> 3-Oxododecanoyl-[acp] + CO2 + Acyl-carrier protein (R04963, EC 2.3.1.179, 2.3.1.41). Catalysed by 3-oxoacyl-[acyl-carrier-protein] synthase I: fabB; 3-oxoacyl-[acyl-carrier-protein] synthase II: fabF.
* (3R)-3-Hydroxydodecanoyl-[acyl-carrier protein] <=> trans-Dodec-2-enoyl-[acp]. (3R)-3-Hydroxydodecanoyl-[acyl-carrier protein] <=> trans-Dodec-2-enoyl-[acp] + H2O (R04965, EC 4.2.1.59). Catalysed by 3-hydroxyacyl-[acyl-carrier protein] dehydratase / trans-2-decenoyl-[acyl-carrier protein] isomerase: fabA.
* Dodecanoyl-[acyl-carrier protein] + Malonyl-[acyl-carrier protein] => 3-Oxotetradecanoyl-[acp]. Dodecanoyl-[acyl-carrier protein] + Malonyl-[acyl-carrier protein] <=> 3-Oxotetradecanoyl-[acp] + CO2 + Acyl-carrier protein (R04726, EC 2.3.1.179, 2.3.1.41). Catalysed by 3-oxoacyl-[acyl-carrier-protein] synthase I: fabB; 3-oxoacyl-[acyl-carrier-protein] synthase II: fabF.
* (3R)-3-Hydroxytetradecanoyl-[acyl-carrier protein] <=> trans-Tetradec-2-enoyl-[acp]. (3R)-3-Hydroxytetradecanoyl-[acyl-carrier protein] <=> trans-Tetradec-2-enoyl-[acp] + H2O (R04568, EC 4.2.1.59). Catalysed by 3-hydroxyacyl-[acyl-carrier protein] dehydratase / trans-2-decenoyl-[acyl-carrier protein] isomerase: fabA.
* Tetradecanoyl-[acp] + Malonyl-[acyl-carrier protein] => 3-Oxohexadecanoyl-[acp]. Tetradecanoyl-[acp] + Malonyl-[acyl-carrier protein] <=> 3-Oxohexadecanoyl-[acp] + CO2 + Acyl-carrier protein (R04968, EC 2.3.1.179, 2.3.1.41). Catalysed by 3-oxoacyl-[acyl-carrier-protein] synthase I: fabB; 3-oxoacyl-[acyl-carrier-protein] synthase II: fabF.
* (3R)-3-Hydroxypalmitoyl-[acyl-carrier protein] <=> trans-Hexadec-2-enoyl-[acp]. (3R)-3-Hydroxypalmitoyl-[acyl-carrier protein] <=> trans-Hexadec-2-enoyl-[acp] + H2O (R04544, EC 4.2.1.59). Catalysed by 3-hydroxyacyl-[acyl-carrier protein] dehydratase / trans-2-decenoyl-[acyl-carrier protein] isomerase: fabA.
* Acetyl-CoA <=> Malonyl-CoA. ATP + Acetyl-CoA + HCO3- <=> ADP + Orthophosphate + Malonyl-CoA (R00742, EC 6.4.1.2). Catalysed by acetyl-CoA carboxylase, biotin carboxylase subunit: accC (ACEQPH_12010); acetyl-CoA carboxylase carboxyl transferase subunit beta: accD (ACEQPH_02610).
* Acyl-[acyl-carrier protein] + Malonyl-[acyl-carrier protein] => 3-Oxoacyl-[acyl-carrier protein]. Acyl-[acyl-carrier protein] + Malonyl-[acyl-carrier protein] <=> 3-Oxoacyl-[acyl-carrier protein] + CO2 + Acyl-carrier protein (R02768, EC 2.3.1.179, 2.3.1.41). Catalysed by 3-oxoacyl-[acyl-carrier-protein] synthase I: fabB; 3-oxoacyl-[acyl-carrier-protein] synthase II: fabF.
* (3R)-3-Hydroxyacyl-[acyl-carrier protein] <=> trans-2,3-Dehydroacyl-[acyl-carrier protein]. (3R)-3-Hydroxyacyl-[acyl-carrier protein] <=> trans-2,3-Dehydroacyl-[acyl-carrier protein] + H2O (R10208, EC 4.2.1.59). Catalysed by 3-hydroxyacyl-[acyl-carrier protein] dehydratase / trans-2-decenoyl-[acyl-carrier protein] isomerase: fabA.
* Hexadecanoyl-[acp] + Malonyl-[acyl-carrier protein] => 3-Oxostearoyl-[acp]. Hexadecanoyl-[acp] + Malonyl-[acyl-carrier protein] <=> 3-Oxostearoyl-[acp] + Acyl-carrier protein + CO2 (R07762, EC 2.3.1.179, 2.3.1.41). Catalysed by 3-oxoacyl-[acyl-carrier-protein] synthase I: fabB; 3-oxoacyl-[acyl-carrier-protein] synthase II: fabF.
* trans-Dec-2-enoyl-[acp] <=> cis-Dec-3-enoyl-[acp] (R07639, EC 5.3.3.14). Catalysed by 3-hydroxyacyl-[acyl-carrier protein] dehydratase / trans-2-decenoyl-[acyl-carrier protein] isomerase: fabA.

Name of this pathway: Fatty acid biosynthesis - Phaeobacter bryozoorum
KEGG pathway pbrz00061
Class: Metabolism > Lipid metabolism
